Lipoprotein biosynthesis (N-acyl transfer) in Vibrio toranzoniae

Class: Protein modification. Proteins placed by automatic annotation (unreviewed entries).

Member: apolipoprotein N-acyltransferase (EC 2.3.1.269). Genes: lnt (APQ14_09940, A0A109D7Q2)
  N-terminal S-1,2-diacyl-sn-glyceryl-L-cysteinyl-[lipoprotein] + a glycerophospholipid = N-acyl-S-1,2-diacyl-sn-glyceryl-L-cysteinyl-[lipoprotein] + a 2-acyl-sn-glycero-3-phospholipid + H(+) [RHEA:48228]
